Subunit: S100A11
Organism: Homo sapiens

Predicted complexes listed under this subunit:
- S100A11, PRSS22 [hu.MAP3]
- APOH, S100A11, SYCP1 [hu.MAP3]